A KEGG organism pathway
Organism: Antrostomus carolinensis (chuck-will's-widow) (Eukaryotes > Animals > Birds > other Neoaves)
Projected from a reference pathway through KEGG orthologs, so not all of it need apply to this organism.
Only part of this genome's gene assignments is listed here.

Reactions
1-(1-Alkenyl)-sn-glycero-3-phosphocholine => sn-Glycero-3-phosphocholine. 1-(1-Alkenyl)-sn-glycero-3-phosphocholine + H2O <=> Aldehyde + sn-Glycero-3-phosphocholine (R02745, EC 3.3.2.2). Catalysed by alkenylglycerophosphocholine hydrolase: TMEM86A (104521055).
sn-Glycero-3-phosphoethanolamine => 1-(1-Alkenyl)-sn-glycero-3-phosphoethanolamine. 1-(1-Alkenyl)-sn-glycero-3-phosphoethanolamine + H2O <=> Aldehyde + sn-Glycero-3-phosphoethanolamine (R03415, EC 3.3.2.2). Catalysed by alkenylglycerophosphocholine hydrolase: TMEM86A.
O-1-Alk-1-enyl-2-acyl-sn-glycero-3-phosphoethanolamine => 1-(1-Alkenyl)-sn-glycero-3-phosphoethanolamine. O-1-Alk-1-enyl-2-acyl-sn-glycero-3-phosphoethanolamine + H2O <=> 1-(1-Alkenyl)-sn-glycero-3-phosphoethanolamine + Carboxylate (R07379, EC 3.1.1.4). Catalysed by secretory phospholipase A2: PLA2G12A (104517733), 104518895, 104521959, PLA2G1B (104523805), 104526237, 104526238, PLA2G2E (104526240), PLA2G12B (104531540); phospholipase B1, membrane-associated: PLB1 (114818633); cytosolic phospholipase A2: 104523616, 104523617; calcium-independent phospholipase A2: PLA2G6 (104524957).
1-(1-Alkenyl)-sn-glycero-3-phosphoethanolamine => 1-(1-Alkenyl)-sn-glycerol. 1-(1-Alkenyl)-sn-glycero-3-phosphoethanolamine + H2O <=> 1-(1-Alkenyl)-sn-glycerol + Ethanolamine phosphate (R07380, EC 3.1.4.-). Catalysed by ectonucleotide pyrophosphatase/phosphodiesterase family member 6: ENPP6 (104527152).
1-(1-Alkenyl)-sn-glycero-3-phosphoethanolamine => 1-(1-Alkenyl)-sn-glycero-3-phosphate. 1-(1-Alkenyl)-sn-glycero-3-phosphoethanolamine + H2O <=> 1-(1-Alkenyl)-sn-glycero-3-phosphate + Ethanolamine (R07388, EC 3.1.4.39). Catalysed by ectonucleotide pyrophosphatase/phosphodiesterase family member 2: ENPP2 (104526763); lysophospholipase D: 104518238.
O-1-Alk-1-enyl-2-acyl-sn-glycero-3-phosphoethanolamine => 2-Acyl-1-(1-alkenyl)-sn-glycero-3-phosphate. O-1-Alk-1-enyl-2-acyl-sn-glycero-3-phosphoethanolamine + H2O <=> 2-Acyl-1-(1-alkenyl)-sn-glycero-3-phosphate + Ethanolamine (R07385, EC 3.1.4.4). Catalysed by phospholipase D1/2: PLD1 (104526435); phospholipase D3/4: PLD3 (104523958), PLD4 (104531873).
1-Alkyl-2-acetyl-sn-glycerol => 2-Acetyl-1-alkyl-sn-glycero-3-phosphocholine. CDP-choline + 1-Alkyl-2-acetyl-sn-glycerol <=> CMP + 2-Acetyl-1-alkyl-sn-glycero-3-phosphocholine (R04321, EC 2.7.8.2). Catalysed by diacylglycerol cholinephosphotransferase: CHPT1 (104533111).
2-Acetyl-1-alkyl-sn-glycero-3-phosphocholine => 1-Organyl-2-lyso-sn-glycero-3-phosphocholine. 2-Acetyl-1-alkyl-sn-glycero-3-phosphocholine + H2O <=> 1-Organyl-2-lyso-sn-glycero-3-phosphocholine + Acetate (R04452, EC 3.1.1.47). Catalysed by platelet-activating factor acetylhydrolase: PLA2G7 (104526243), PAFAH2 (104531077); platelet-activating factor acetylhydrolase IB subunit alpha: PAFAH1B1 (104520648); platelet-activating factor acetylhydrolase IB subunit beta/gamma: 104523413.
1-Organyl-2-lyso-sn-glycero-3-phosphocholine => 2-Acetyl-1-alkyl-sn-glycero-3-phosphocholine. Acetyl-CoA + 1-Organyl-2-lyso-sn-glycero-3-phosphocholine <=> CoA + 2-Acetyl-1-alkyl-sn-glycero-3-phosphocholine (R03437, EC 2.3.1.67). Catalysed by lysophosphatidylcholine acyltransferase / lyso-PAF acetyltransferase: LPCAT1 (104530565), 104531256.
1-Organyl-2-lyso-sn-glycero-3-phosphocholine => 1-Radyl-2-acyl-sn-glycero-3-phosphocholine. Acyl-CoA + 1-Organyl-2-lyso-sn-glycero-3-phosphocholine <=> CoA + 1-Radyl-2-acyl-sn-glycero-3-phosphocholine (R03438, EC 2.3.1.23). Catalysed by lysophosphatidylcholine acyltransferase / lyso-PAF acetyltransferase: LPCAT1, 104531256.
1-Radyl-2-acyl-sn-glycero-3-phosphocholine => 1-Organyl-2-lyso-sn-glycero-3-phosphocholine. 1-Radyl-2-acyl-sn-glycero-3-phosphocholine + H2O <=> 1-Organyl-2-lyso-sn-glycero-3-phosphocholine + Carboxylate (R07387, EC 3.1.1.4). Catalysed by secretory phospholipase A2: PLA2G12A, 104518895, 104521959, PLA2G1B, 104526237, 104526238, PLA2G2E, PLA2G12B; phospholipase B1, membrane-associated: PLB1; cytosolic phospholipase A2: 104523616, 104523617; calcium-independent phospholipase A2: PLA2G6.
2-Acyl-1-alkyl-sn-glycero-3-phosphate => 1-Alkyl-2-acylglycerol. 2-Acyl-1-alkyl-sn-glycero-3-phosphate + H2O <=> 1-Alkyl-2-acylglycerol + Orthophosphate (R04162, EC 3.1.3.4). Catalysed by phospholipid phosphatase: 104519560.
1-Alkyl-2-acylglycerophosphoethanolamine => O-1-Alk-1-enyl-2-acyl-sn-glycero-3-phosphoethanolamine. 1-Alkyl-2-acylglycerophosphoethanolamine + 2 Ferrocytochrome b5 + Oxygen + 2 H+ <=> O-1-Alk-1-enyl-2-acyl-sn-glycero-3-phosphoethanolamine + 2 Ferricytochrome b5 + 2 H2O (R04571, EC 1.14.19.77). Catalysed by plasmanylethanolamine desaturase: PEDS1 (104523481).
1-Alkyl-2-acylglycerol => 1-Radyl-2-acyl-sn-glycero-3-phosphocholine. 1-Alkyl-2-acylglycerol + CDP-choline <=> 1-Radyl-2-acyl-sn-glycero-3-phosphocholine + CMP (R07389, EC 2.7.8.2). Catalysed by diacylglycerol cholinephosphotransferase: CHPT1.
Galactosyl-1-alkyl-2-acylglycerol => Seminolipid. 3'-Phosphoadenylyl sulfate + Galactosyl-1-alkyl-2-acylglycerol <=> Adenosine 3',5'-bisphosphate + Seminolipid (R10805, EC 2.8.2.11). Catalysed by galactosylceramide sulfotransferase: 104521280.
Acylglycerone phosphate => O-Alkylglycerone phosphate. Acylglycerone phosphate + Long-chain alcohol <=> O-Alkylglycerone phosphate + Long-chain acid anion (R04311, EC 2.5.1.26). Catalysed by alkyldihydroxyacetonephosphate synthase: AGPS (104527765).

This pathway is Ether lipid metabolism - Antrostomus carolinensis (chuck-will's-widow).
KEGG pathway acar00565
Class: Metabolism > Lipid metabolism
